Cell cycle organisation > germline development > embryogenesis > regulatory factor (GEX3)
Tripterygium wilfordii, MapMan bin assignment (PLAZA 5.0)

Identifier: 13.7.4.2
Parent bin: Cell cycle organisation > germline development > embryogenesis

Genes assigned to this bin (1):
- TWI53G1449
